# Pyrimidine Ribonucleosides Degradation (SMP0497650)

Organism: Escherichia coli (strain ATCC 55124 / KO11)
Category: Metabolite Pathway / Metabolic
Propagated by homology from SMP0002038

## Summary
Cytidine and uridine are transported through their corresponding nucleoside hydrogen symporters. Once cytidine is incorporated into the cytosol, it is deaminated through a reaction with water and a hydrogen ion through a cytidine deaminase resulting in the release of ammonium and uridine. Uridine is then lyased by a phosphate through a uridine phosphorylase resulting in the release of a uracil and an alpha-D-ribose-1-phosphate. This compound is then transformed into an isomer D-ribose 5-phosphate through an alpha-D-ribose 1,5-phosphomutase. This compound is then incorporated into the pentose phosphate pathway.

## Compounds and other labels in the diagram
3'-UMP; Ammonium; Cytidine; D-Ribose 5-phosphate; Lipid A; Magnesium; Ribose 1-phosphate; Uracil; Uridine; Uridine 2',3'-cyclic phosphate